Phosphatidylglycerol biosynthesis in Paenibacillus thalictri

Class: Phospholipid metabolism. Proteins placed by automatic annotation (unreviewed entries).

Sub-pathway: phosphatidylglycerol from CDP-diacylglycerol
Step 1 of 2: CDP-diacylglycerol--glycerol-3-phosphate 1-phosphatidyltransferase (EC 2.7.8.5). Genes: pgsA (EYB31_16805, A0A4Q9DRY1)
  a CDP-1,2-diacyl-sn-glycerol + sn-glycerol 3-phosphate = a 1,2-diacyl-sn-glycero-3-phospho-(1'-sn-glycero-3'-phosphate) + CMP + H(+) [RHEA:12593]

Not placed at a step:
Other members. Genes: EYB31_27490 (A0A4Q9DIB8)
